lipid-dependent phytate biosynthesis I (via Ins(1,4,5)P3)

Organism: Brassica rapa ssp. Pekinensis
Source: ChinesecabbageCyc enzyme list, placed on PMN pathways by enzyme name (computationally predicted pathway/genome database)

Identifier: PWY-4541
Synonyms: lipid-dependent phytic acid biosynthesis I (via Ins(1,4,5)P3); lipid-dependent InsP6 biosynthesis I (via Ins(1,4,5)P3)
Pathway class: Cyclitol Degradation; Cyclitols Biosynthesis
Linked pathways: D-myo-inositol 1,3,4,5,6-pentakisphosphate -> lipid-dependent phytate biosynthesis II (via Ins(1,3,4)P3); D-myo-inositol (1,4,5)-trisphosphate -> phospholipases

Summary (from the reference record of this pathway):
General Information: Phytate (phytic acid) is the most abundant myo-inositol phosphate (hexakisphosphate) in plant cells. Phytate serves as a storage form of myo-inositol, phosphate and mineral nutrients for utilization during seed germination and seedling growth. It is deposited within single-membrane storage organelles referred to as protein bodies and is usually present as mixed complexes with minerals (K+, Mg2+, Ca2+, Fe2+, Zn2+) known as phytin [PMID 11590064, 8744268]. Up to 80% of the total seed phosphorus is stored in phytin [PMID 15700415]. Although phytate is found in large quantities in seeds, it is also present in other plant tissues and organs such as pollen, roots, tuber and turions (for review see [PMID 14568069]). The potential of phytate to form very stable complexes with mineral and proteins confers upon this molecule its notorious antinutritional properties. Humans and monogastric animals lack the hydrolytic phytases in their digestive tract. Therefore, the high concentrations of phytate in food grains and its ability to chelate mineral cations compromise mineral absorption. Undigested phytate in animal waste also contributes to eutrophication and environmental phosphorus pollution [PMID 11590064, 11906835]. Currently, little is known of the biosynthesis of phytate. There appears to be several routes of synthesis: a lipid-dependent route which uses Ins(1,4,5)P3 produced from phosphatidylinositol 4,5-biphosphate hydrolysis by phospholipase C (see phospholipases), and a lipid-independent route relying on the phosphorylation of myo-inositol or Ins(3)P. This Pathway in Plants: In this pathway, phytate is obtained from the successive phosphorylation of Ins(1,4,5)P3. This latter compound is released from PtdIns(4,5)P2 (phosphatidylinositol 4,5-biphosphate) by the action of a specific phospholipase C. The following phosphorylation steps are catalyzed by two enzymes: an Ins(1,4,5)P3 3-/5-/6-kinase, which in Arabidopsis thaliana is encoded by two genes, AtIPK2α andAtIPK2β; and an inositol polyphosphate 2-kinase, encoded by the Arabidopsis AtIPK1 gene. All of these proteins can catalyze the conversion of several inositol phosphates.

Reaction steps:
1. D-myo-inositol (1,4,5)-trisphosphate + ATP => H+ + D-myo-inositol (1,4,5,6)-tetrakisphosphate + ADP (EC 2.7.1.151; 2.7.1.151-RXN)
   no enzyme is linked to this step in the database
2. D-myo-inositol (1,4,5,6)-tetrakisphosphate + ATP => H+ + D-myo-inositol 1,3,4,5,6-pentakisphosphate + ADP (EC 2.7.1.151; RXN-7162)
   no enzyme is linked to this step in the database
3. ATP + D-myo-inositol 1,3,4,5,6-pentakisphosphate => ADP + phytate + H+ (EC 2.7.1.158; RXN-7163)
   enzyme: inositol-1,3,4,5,6-pentakisphosphate 2-kinase, encoded by BRAA09G020370.3.5C, BRAA08G027520.3.5C
4. D-myo-inositol (1,4,5,6)-tetrakisphosphate + ATP => H+ + D-myo-inositol (1,2,4,5,6)-pentakisphosphate + ADP (EC 2.7.1; RXN-7182)
   no enzyme is linked to this step in the database
   follows step 1

Genes (2): BRAA09G020370.3.5C, BRAA08G027520.3.5C
